Peptidoglycan biosynthesis in Exobacillus caeni

Class: Cell wall biogenesis. Proteins placed by automatic annotation (unreviewed entries).

Member: D-alanine--D-alanine ligase (EC 6.3.2.4). Genes: ddl (FCL54_10690, A0A5R9F1Y6), ddl (FCL54_19110, A0A5R9F421)
  2 D-alanine + ATP = D-alanyl-D-alanine + ADP + phosphate + H(+) [RHEA:11224]
Member: UDP-N-acetylmuramate dehydrogenase (EC 1.3.1.98). Genes: murB (FCL54_21345, A0A5R9F450), murB (FCL54_19045, A0A5R9F4K7)
  UDP-N-acetyl-alpha-D-muramate + NADP(+) = UDP-N-acetyl-3-O-(1-carboxyvinyl)-alpha-D-glucosamine + NADPH + H(+) [RHEA:12248]
Member: glutamate racemase (EC 5.1.1.3). Genes: racE (FCL54_02505, A0A5R9F831)
  L-glutamate = D-glutamate [RHEA:12813]
Member: UDP-N-acetylmuramoyl-L-alanine--D-glutamate ligase (EC 6.3.2.9). Genes: murD (FCL54_21335, A0A5R9EVJ4)
  UDP-N-acetyl-alpha-D-muramoyl-L-alanine + D-glutamate + ATP = UDP-N-acetyl-alpha-D-muramoyl-L-alanyl-D-glutamate + ADP + phosphate + H(+) [RHEA:16429]
Member: UDP-N-acetylglucosamine 1-carboxyvinyltransferase (EC 2.5.1.7). Genes: murA (FCL54_14375, A0A5R9F4X9), murA (FCL54_18540, A0A5R9F7T7)
  phosphoenolpyruvate + UDP-N-acetyl-alpha-D-glucosamine = UDP-N-acetyl-3-O-(1-carboxyvinyl)-alpha-D-glucosamine + phosphate [RHEA:18681]
Member: UDP-N-acetylmuramate--L-alanine ligase (EC 6.3.2.8). Genes: murC (FCL54_01860, A0A5R9F993)
  UDP-N-acetyl-alpha-D-muramate + L-alanine + ATP = UDP-N-acetyl-alpha-D-muramoyl-L-alanine + ADP + phosphate + H(+) [RHEA:23372]
Member: UDP-N-acetylmuramoyl-L-alanyl-D-glutamate--2,6-diaminopimelate ligase (EC 6.3.2.13). Genes: murE (FCL54_21320, A0A5R9EXG7)
  UDP-N-acetyl-alpha-D-muramoyl-L-alanyl-D-glutamate + meso-2,6-diaminopimelate + ATP = UDP-N-acetyl-alpha-D-muramoyl-L-alanyl-gamma-D-glutamyl-meso-2,6-diaminopimelate + ADP + phosphate + H(+) [RHEA:23676]
Member: UDP-N-acetylmuramoyl-tripeptide--D-alanyl-D-alanine ligase (EC 6.3.2.10). Genes: murF (FCL54_21325, A0A5R9EYT8)
  D-alanyl-D-alanine + UDP-N-acetyl-alpha-D-muramoyl-L-alanyl-gamma-D-glutamyl-meso-2,6-diaminopimelate + ATP = UDP-N-acetyl-alpha-D-muramoyl-L-alanyl-gamma-D-glutamyl-meso-2,6-diaminopimeloyl-D-alanyl-D-alanine + ADP + phosphate + H(+) [RHEA:28374]
Member: phospho-N-acetylmuramoyl-pentapeptide-transferase (EC 2.7.8.13). Genes: mraY (FCL54_21330, A0A5R9EWN1), mraY (FCL54_15010, A0A5R9F208)
  UDP-N-acetyl-alpha-D-muramoyl-L-alanyl-gamma-D-glutamyl-meso-2,6-diaminopimeloyl-D-alanyl-D-alanine + di-trans,octa-cis-undecaprenyl phosphate = di-trans,octa-cis-undecaprenyl diphospho-N-acetyl-alpha-D-muramoyl-L-alanyl-D-glutamyl-meso-2,6-diaminopimeloyl-D-alanyl-D-alanine + UMP [RHEA:28386]
Member: undecaprenyldiphospho-muramoylpentapeptide beta-N-acetylglucosaminyltransferase (EC 2.4.1.227). Genes: murG (FCL54_15480, A0A5R9EYF3)
  di-trans,octa-cis-undecaprenyl diphospho-N-acetyl-alpha-D-muramoyl-L-alanyl-D-glutamyl-meso-2,6-diaminopimeloyl-D-alanyl-D-alanine + UDP-N-acetyl-alpha-D-glucosamine = di-trans,octa-cis-undecaprenyl diphospho-[N-acetyl-alpha-D-glucosaminyl-(1->4)]-N-acetyl-alpha-D-muramoyl-L-alanyl-D-glutamyl-meso-2,6-diaminopimeloyl-D-alanyl-D-alanine + UDP + H(+) [RHEA:31227]
Other members. Genes: FCL54_21310 (A0A5R9EW16), FCL54_22635 (A0A5R9EW42), FCL54_15330 (A0A5R9EYC0), FCL54_16115 (A0A5R9EZ96), FCL54_19360 (A0A5R9EZV1), FCL54_21315 (A0A5R9F1B8), FCL54_15850 (A0A5R9F211), amj (FCL54_06670, A0A5R9F3T8), FCL54_10540 (A0A5R9F513), FCL54_10670 (A0A5R9F9R2), murE (FCL54_10855, A0A5R9FBM5), FCL54_12245 (A0A5R9FCA2), FCL54_03085 (A0A5R9FEK1)
